Organism: Solanum lycopersicum

Ligands in cell-cell communication lists:
- K4AT75: listed by PlantPhoneDB; from orthologs
- K4BET9: listed by PlantPhoneDB; from orthologs
- K4BI67: listed by PlantPhoneDB; from orthologs
- K4CC92: listed by PlantPhoneDB; from orthologs
- K4CSH9: listed by PlantPhoneDB; from orthologs

Receptor: Q9SDZ6